L-lysine biosynthesis via DAP pathway in Bacillus methanolicus PB1

Class: Amino-acid biosynthesis. Proteins placed by automatic annotation (unreviewed entries).

Sub-pathway: (S)-tetrahydrodipicolinate from L-aspartate
Step 1 of 4: aspartate kinase (EC 2.7.2.4). Genes: yclM (PB1_11794, I3DVH0), lysC (PB1_16544, I3DY63), dapG (PB1_00835, I3E4M5)
  L-aspartate + ATP = 4-phospho-L-aspartate + ADP [RHEA:23776]
Step 2 of 4: aspartate-semialdehyde dehydrogenase (EC 1.2.1.11). Genes: asd (PB1_00840, I3E4M6)
  L-aspartate 4-semialdehyde + phosphate + NADP(+) = 4-phospho-L-aspartate + NADPH + H(+) [RHEA:24284]
Step 3 of 4: 4-hydroxy-tetrahydrodipicolinate synthase (EC 4.3.3.7). Genes: dapA (PB1_00830, I3E4M4)
  L-aspartate 4-semialdehyde + pyruvate = (2S,4S)-4-hydroxy-2,3,4,5-tetrahydrodipicolinate + H2O + H(+) [RHEA:34171]
Step 4 of 4: 4-hydroxy-tetrahydrodipicolinate reductase (EC 1.17.1.8). Genes: dapB (PB1_13924, I3DWP0)
  (S)-2,3,4,5-tetrahydrodipicolinate + NADP(+) + H2O = (2S,4S)-4-hydroxy-2,3,4,5-tetrahydrodipicolinate + NADPH + H(+) [RHEA:35331]
  (S)-2,3,4,5-tetrahydrodipicolinate + NAD(+) + H2O = (2S,4S)-4-hydroxy-2,3,4,5-tetrahydrodipicolinate + NADH + H(+) [RHEA:35323]

Sub-pathway: LL-2,6-diaminopimelate from (S)-tetrahydrodipicolinate (acetylase route)
Step 1 of 3: tetrahydrodipicolinate N-acetyltransferase (EC 2.3.1.89). Genes: dapH (PB1_02000, I3E5A4)
  (S)-2,3,4,5-tetrahydrodipicolinate + acetyl-CoA + H2O = L-2-acetamido-6-oxoheptanedioate + CoA [RHEA:13085]
Step 3 of 3: N-acetyldiaminopimelate deacetylase (EC 3.5.1.47). Genes: dapL (PB1_01995, I3E5A3)
  N-acetyl-(2S,6S)-2,6-diaminopimelate + H2O = (2S,6S)-2,6-diaminopimelate + acetate [RHEA:20405]

Sub-pathway: DL-2,6-diaminopimelate from LL-2,6-diaminopimelate
Step 1 of 1: diaminopimelate epimerase (EC 5.1.1.7). Genes: dapF (PB1_13099, I3DW75)
  (2S,6S)-2,6-diaminopimelate = meso-2,6-diaminopimelate [RHEA:15393]

Sub-pathway: L-lysine from DL-2,6-diaminopimelate
Step 1 of 1: diaminopimelate decarboxylase (EC 4.1.1.20). Genes: lysA (PB1_14319, I3DWW9)
  meso-2,6-diaminopimelate + H(+) = L-lysine + CO2 [RHEA:15101]
